Organism: Taylorella asinigenitalis MCE3. Proteins placed by automatic annotation (unreviewed entries).

Member: cysteine desulfurase (EC 2.8.1.7). Genes: iscS (TASI_0679, G4QAZ0)
  (sulfur carrier)-H + L-cysteine = (sulfur carrier)-SH + L-alanine [RHEA:43892]

Pathway: iron-sulfur cluster biosynthesis (cofactor biosynthesis) in Taylorella asinigenitalis MCE3.
